Phospholipid metabolism in Phascolarctobacterium succinatutens YIT 12067

Class: Lipid metabolism. Proteins placed by automatic annotation (unreviewed entries).

Member: acyl phosphate:glycerol-3-phosphate acyltransferase (EC 2.3.1.275). Genes: plsY (HMPREF9443_01408, E8LEX4)
  an acyl phosphate + sn-glycerol 3-phosphate = a 1-acyl-sn-glycero-3-phosphate + phosphate [RHEA:34075]
Member: phosphate acyltransferase (EC 2.3.1.274). Genes: plsX (HMPREF9443_02042, E8LGN8)
  a fatty acyl-[ACP] + phosphate = an acyl phosphate + holo-[ACP] [RHEA:42292]
